MapMan bin: External stimuli response > symbiont > common symbiotic signalling pathway (CSSP) > CCaMK-IPD3 kinase complex > component CCaMK
Species: Manihot esculenta
Database: MapMan bin assignment (MapMan store resource 540)
Identifier: 26.10.1.5.1
Parent bin: External stimuli response > symbiont > common symbiotic signalling pathway (CSSP) > CCaMK-IPD3 kinase complex

Genes assigned to this bin (1):
- LOC110624655 (calcium and calcium/calmodulin-dependent serine/threonine-protein kinase)
